L-leucine biosynthesis in Rufibacter radiotolerans

Class: Amino-acid biosynthesis. Proteins placed by automatic annotation (unreviewed entries).

Sub-pathway: L-leucine from 3-methyl-2-oxobutanoate
Step 2 of 4: 3-isopropylmalate dehydratase (EC 4.2.1.33). Genes: leuC (TH63_04390, A0A0H4VI45), leuD (TH63_04395, A0A0H4VMP8)
  (2R,3S)-3-isopropylmalate = (2S)-2-isopropylmalate [RHEA:32287]
Step 3 of 4: 3-isopropylmalate dehydrogenase (EC 1.1.1.85). Genes: leuB (TH63_04400, A0A0H4VH82)
  (2R,3S)-3-isopropylmalate + NAD(+) = 4-methyl-2-oxopentanoate + CO2 + NADH [RHEA:32271]
Step 4 of 4: branched-chain-amino-acid transaminase (EC 2.6.1.42). Genes: TH63_12340 (A0A0H4VP27)
  L-valine + 2-oxoglutarate = 3-methyl-2-oxobutanoate + L-glutamate [RHEA:24813]
  L-leucine + 2-oxoglutarate = 4-methyl-2-oxopentanoate + L-glutamate [RHEA:18321]
  L-isoleucine + 2-oxoglutarate = (S)-3-methyl-2-oxopentanoate + L-glutamate [RHEA:24801]
